Phosphatidylglycerol biosynthesis in Shimia isoporae

Class: Phospholipid metabolism. Proteins placed by automatic annotation (unreviewed entries).

Sub-pathway: phosphatidylglycerol from CDP-diacylglycerol
Step 2 of 2: phosphatidylglycerophosphatase (EC 3.1.3.27). Genes: BXY66_1367 (A0A4R1NW24)
  a 1,2-diacyl-sn-glycero-3-phospho-(1'-sn-glycero-3'-phosphate) + H2O = a 1,2-diacyl-sn-glycero-3-phospho-(1'-sn-glycerol) + phosphate [RHEA:33751]
